Organism: Rattus norvegicus (translated from human by orthology)
Evidence: text mining, prediction, high-throughput screens or automatic expansion of pathway diagrams; not curated as such by hand

Text-mined or predicted regulation:
- Transcription factors without a cited paper, each regulates transcription of [this gene product]: A0A8I5ZMQ8 [ENCODE-proximal, PAZAR, DoRothEA confidence D]; A6IHU9, Egr1, Esr1, Foxa1, Gata3, Hnf4a, Mitf, Spi1, Tal1, Tfap2c [PAZAR, DoRothEA confidence D]; E2f4, Gata2 [HOCOMOCO, PAZAR, DoRothEA confidence C]; Ets1 [ARACNe-GTEx, PAZAR, DoRothEA confidence D]; Maz, Neurod1, Tfap2a [ReMap, DoRothEA confidence D]; Tead2 [ARACNe-GTEx, ReMap, DoRothEA confidence C]

Target: Atp8b2
Identifier: A0A8I5Y9D1